Sec pathway in Methanotorris igneus Kol 5

Genome GCF_000214415.1 (Euryarchaeota); 4 of 9 orthologous groups present.

- SecY, Preprotein translocase subunit SecY (COG0201): METIG_RS04435 (WP_172632629.1, 437 aa)
- Srp, Signal recognition particle GTPase Srp/Ffh (COG0541): METIG_RS06180 (WP_013799365.1, 451 aa)
- FtsY, Signal recognition particle GTPase FtsY (COG0552): METIG_RS02395 (WP_048055497.1, 395 aa)
- Oxa1, Archaeal membrane insertase Oxa1/YidC (COG1422): METIG_RS04425 (WP_013799037.1, 198 aa)
Not found in this genome: SecA (COG0653), SecB (COG1952), SecE (COG0690), SecG (COG1314), YidC (COG0706)
